D-glucarate degradation in Muricoccus pecuniae

Class: Carbohydrate acid metabolism. Proteins placed by automatic annotation (unreviewed entries).

Sub-pathway: 2,5-dioxopentanoate from D-glucarate
Step 2 of 2: 5-dehydro-4-deoxyglucarate dehydratase (EC 4.2.1.41). Genes: FHS87_004290 (A0A840Y8G1)
  5-dehydro-4-deoxy-D-glucarate + H(+) = 2,5-dioxopentanoate + CO2 + H2O [RHEA:24608]
